L-histidine degradation into L-glutamate in Flavobacterium xanthum

Class: Amino-acid degradation. Proteins placed by automatic annotation (unreviewed entries).

Sub-pathway: N-formimidoyl-L-glutamate from L-histidine
Step 1 of 3: histidine ammonia-lyase (EC 4.3.1.3). Genes: SAMN05443669_101755 (A0A1M7ELB8)
  L-histidine = trans-urocanate + NH4(+) [RHEA:21232]
Step 2 of 3: urocanate hydratase (EC 4.2.1.49). Genes: SAMN05443669_100941 (A0A1M7BL58)
  4-imidazolone-5-propanoate = trans-urocanate + H2O [RHEA:13101]
Step 3 of 3: imidazolonepropionase (EC 3.5.2.7). Genes: hutI (SAMN05443669_101428, A0A1M7DMM4)
  4-imidazolone-5-propanoate + H2O = N-formimidoyl-L-glutamate [RHEA:23660]
